Organism: Nocardioides aurantiacus. Proteins placed by automatic annotation (unreviewed entries).

Sub-pathway: pyridoxal 5'-phosphate from pyridoxine 5'-phosphate
Step 1 of 1: pyridoxal 5'-phosphate synthase (EC 1.4.3.5). Genes: pdxH (EDD33_0804, A0A3N2CR19)
  pyridoxine 5'-phosphate + O2 = pyridoxal 5'-phosphate + H2O2 [RHEA:15149]
  pyridoxamine 5'-phosphate + O2 + H2O = pyridoxal 5'-phosphate + H2O2 + NH4(+) [RHEA:15817]

Pathway: pyridoxal 5'-phosphate salvage (cofactor metabolism) in Nocardioides aurantiacus.
